Organism: Arabidopsis thaliana
Source: MapMan bin assignment (Mercator4 X4, Ensembl Plants 39)

Genes assigned to this bin (1):
- emb2411 (DNA replication helicase)

MapMan bin: Cell cycle > interphase > DNA replication > maturation > auxiliary factor (JHS1/DNA2)
Identifier: 13.2.2.4.4
Parent bin: Cell cycle > interphase > DNA replication > maturation
